EMBL GEMs Leptolinea tardivitalis YMTK 2: Carbohydrates and related molecules
Organism: Leptolinea tardivitalis YMTK 2
9 reactions and 5 genes.
The model file names no subsystems; reactions are grouped by the subsystem or pathway that their identifiers have in BiGG, VMH, KEGG or MetaCyc, so a group may be only a fragment of its pathway.

1. Arabinose reductase, EC 1.1.1.2, 1.1.1.21
   L-Arabinose + H+ + NADPH ⇌ NADP+ + L Arabinitol  (cytosol)
   Genes: WP_081419904.1

2. Beta glucosidase  cellobiose, EC 3.2.1.21, 3.2.1.74
   H2O + Cellobiose → 2 D-Glucose  (extracellular space)
   Genes: WP_062422608.1

3. Beta glucosidase  methyl alpha D glucoside, EC 3.2.1.21
   H2O + Alpha Methyl D glucoside → D-Glucose + Methanol  (extracellular space)
   Genes: WP_062422608.1

4. Beta glucosidase, EC 3.2.1.21
   H2O + Beta Methylglucoside → D-Glucose + Methanol  (extracellular space)
   Genes: WP_062422608.1

5. Glyoxalate carboligase, EC 4.1.1.47
   2 Glyoxylate + H+ → CO2 + 2 Hydroxy 3 oxopropanoate  (cytosol)

6. 2 hydroxy 3 oxopropionate reductase  NAD, EC 1.1.1, 1.1.1.60
   (R)-Glycerate + NAD+ ⇌ H+ + NADH + 2 Hydroxy 3 oxopropanoate  (cytosol)
   Genes: WP_081419981.1

7. Inositol catabolic reactions  lumped
   ATP + 2-Inosose → ADP + Dihydroxyacetone phosphate + 2 H+ + Malonate semialdehyde  (cytosol)

8. Alpha N arabinofuranosidase
   3 H2O + Alpha L Arabinan → 3 L-Arabinose  (extracellular space)
   Genes: WP_062422381.1

9. Maltodextrin glucosidase  dextrin
   2 H2O + Dextrin → 2 D-Glucose  (cytosol)
   Genes: WP_062420435.1